Folate biosynthesis - Streptomyces spongiicola
KEGG pathway sspo00790
Organism: Streptomyces spongiicola (Prokaryotes > Bacteria > Actinomycetota > Streptomyces)
Genes are placed on KEGG's reference pathway by orthology. The organism may not use every step.
Class: Metabolism > Metabolism of cofactors and vitamins

Tetrahydrofolate biosynthesis, GTP => THF (module M00126, partly present):
(1) GTP => Formamidopyrimidine nucleoside triphosphate. GTP + H2O <=> Formamidopyrimidine nucleoside triphosphate (R00428, EC 3.5.4.16). Catalysed by GTP cyclohydrolase IA: folE (DDQ41_17865).
(2) Formamidopyrimidine nucleoside triphosphate => 2,5-Diaminopyrimidine nucleoside triphosphate. Formamidopyrimidine nucleoside triphosphate + H2O <=> 2,5-Diaminopyrimidine nucleoside triphosphate + Formate (R05046, EC 3.5.4.16). Catalysed by GTP cyclohydrolase IA: folE.
(3) 2,5-Diaminopyrimidine nucleoside triphosphate <=> 2,5-Diamino-6-(5'-triphosphoryl-3',4'-trihydroxy-2'-oxopentyl)-amino-4-oxopyrimidine (R05048, EC 3.5.4.16). Catalysed by GTP cyclohydrolase IA: folE.
(4) 2,5-Diamino-6-(5'-triphosphoryl-3',4'-trihydroxy-2'-oxopentyl)-amino-4-oxopyrimidine => 7,8-Dihydroneopterin 3'-triphosphate. 7,8-Dihydroneopterin 3'-triphosphate + H2O <=> 2,5-Diamino-6-(5'-triphosphoryl-3',4'-trihydroxy-2'-oxopentyl)-amino-4-oxopyrimidine (R04639, EC 3.5.4.16). Catalysed by GTP cyclohydrolase IA: folE.
(5) 7,8-Dihydroneopterin 3'-triphosphate => Dihydroneopterin phosphate. Reaction R04638. No gene is listed for this step.
(6) Dihydroneopterin phosphate => 7,8-Dihydroneopterin. Reaction R04621. No gene is listed for this step.
Alternative to steps 5-6: 7,8-Dihydroneopterin 3'-triphosphate => 7,8-Dihydroneopterin. 7,8-Dihydroneopterin 3'-triphosphate + 3 H2O <=> 7,8-Dihydroneopterin + 3 Orthophosphate (R04620, EC 3.1.3.1). Catalysed by alkaline phosphatase D: DDQ41_02965.
(7) 7,8-Dihydroneopterin => 6-(Hydroxymethyl)-7,8-dihydropterin. 7,8-Dihydroneopterin <=> Glycolaldehyde + 6-(Hydroxymethyl)-7,8-dihydropterin (R03504, EC 4.1.2.25). Catalysed by 7,8-dihydroneopterin aldolase/epimerase/oxygenase: folB (DDQ41_17880).
(8) 6-(Hydroxymethyl)-7,8-dihydropterin => 6-Hydroxymethyl-7,8-dihydropterin diphosphate. ATP + 6-(Hydroxymethyl)-7,8-dihydropterin <=> AMP + 6-Hydroxymethyl-7,8-dihydropterin diphosphate (R03503, EC 2.7.6.3). Catalysed by 2-amino-4-hydroxy-6-hydroxymethyldihydropteridine diphosphokinase: folK (DDQ41_17875).
(9) From the product of step 7: 6-(Hydroxymethyl)-7,8-dihydropterin => Dihydropteroate. 6-(Hydroxymethyl)-7,8-dihydropterin + 4-Aminobenzoate <=> Dihydropteroate + H2O (R03066, EC 2.5.1.15). Catalysed by dihydropteroate synthase: folP (DDQ41_17890), folP (DDQ41_22670).
(10) From the product of step 8: 6-Hydroxymethyl-7,8-dihydropterin diphosphate => Dihydropteroate. 6-Hydroxymethyl-7,8-dihydropterin diphosphate + 4-Aminobenzoate <=> Diphosphate + Dihydropteroate (R03067, EC 2.5.1.15). Catalysed by dihydropteroate synthase: folP.
(11) Dihydropteroate => Dihydrofolate. ATP + Dihydropteroate + L-Glutamate <=> ADP + Orthophosphate + Dihydrofolate (R02237, EC 6.3.2.12, 6.3.2.17). Catalysed by dihydrofolate synthase / folylpolyglutamate synthase: DDQ41_06720.
(12) Dihydrofolate <=> Tetrahydrofolate. Reaction R00936 or R00939. No gene is listed for this step.

Molybdenum cofactor biosynthesis, GTP => molybdenum cofactor (module M00880, partly present):
(1) GTP => (8S)-3',8-Cyclo-7,8-dihydroguanosine 5'-triphosphate. GTP + S-Adenosyl-L-methionine + Reduced acceptor <=> (8S)-3',8-Cyclo-7,8-dihydroguanosine 5'-triphosphate + 5'-Deoxyadenosine + L-Methionine + Acceptor (R09394, EC 4.1.99.22). Catalysed by GTP 3',8-cyclase: DDQ41_05550.
(2) (8S)-3',8-Cyclo-7,8-dihydroguanosine 5'-triphosphate => Precursor Z. (8S)-3',8-Cyclo-7,8-dihydroguanosine 5'-triphosphate + H2O <=> Precursor Z + Diphosphate (R11372, EC 4.6.1.17). Catalysed by cyclic pyranopterin monophosphate synthase: moaC (DDQ41_11995).
(3) Precursor Z => Molybdopterin. Precursor Z + 2 Thiocarboxy-[sulfur-carrier protein] <=> Molybdopterin + 2 Sulfur-carrier protein (R09395, EC 2.8.1.12). Catalysed by molybdopterin synthase catalytic subunit: DDQ41_22995.
(4) Molybdopterin => Adenylated molybdopterin. Reaction R09726. No gene is listed for this step.
(5) Adenylated molybdopterin => Molybdoenzyme molybdenum cofactor. Adenylated molybdopterin + Molybdate <=> Molybdoenzyme molybdenum cofactor + AMP + H2O (R09735, EC 2.10.1.1). Catalysed by molybdopterin molybdotransferase: DDQ41_12000, DDQ41_16390.

Further reactions:
GTP => 2,5-Diamino-6-(5-phospho-D-ribosylamino)pyrimidin-4(3H)-one. GTP + 4 H2O <=> Formate + 2,5-Diamino-6-(5-phospho-D-ribosylamino)pyrimidin-4(3H)-one + 2 Orthophosphate (R00425, EC 3.5.4.25). Catalysed by GTP cyclohydrolase II: ribA (DDQ41_16825); 3,4-dihydroxy 2-butanone 4-phosphate synthase / GTP cyclohydrolase II: DDQ41_11280.
7,8-Dihydroneopterin 3'-triphosphate => 6-Carboxy-5,6,7,8-tetrahydropterin. 7,8-Dihydroneopterin 3'-triphosphate + H2O <=> 6-Carboxy-5,6,7,8-tetrahydropterin + Acetaldehyde + Triphosphate (R09959, EC 4.1.2.50). Catalysed by 6-pyruvoyltetrahydropterin/6-carboxytetrahydropterin synthase: DDQ41_12585.
7,8-Dihydroneopterin 3'-triphosphate => 6-Pyruvoyltetrahydropterin. 7,8-Dihydroneopterin 3'-triphosphate <=> 6-Pyruvoyltetrahydropterin + Triphosphate (R04286, EC 4.2.3.12). Catalysed by 6-pyruvoyltetrahydropterin/6-carboxytetrahydropterin synthase: DDQ41_12585.
7,8-Dihydroneopterin => 7,8-Dihydroxanthopterin. 7,8-Dihydroneopterin + Oxygen <=> 7,8-Dihydroxanthopterin + Formate + Glycolaldehyde (R11037, EC 1.13.11.81). Catalysed by 7,8-dihydroneopterin aldolase/epimerase/oxygenase: folB.
7,8-Dihydroneopterin <=> 7,8-Dihydromonapterin (R11073, EC 5.1.99.8). Catalysed by 7,8-dihydroneopterin aldolase/epimerase/oxygenase: folB.
Tetrahydrofolate <=> THF-L-glutamate. ATP + Tetrahydrofolate + L-Glutamate <=> ADP + Orthophosphate + THF-L-glutamate (R00942, EC 6.3.2.17). Catalysed by dihydrofolate synthase / folylpolyglutamate synthase: DDQ41_06720.
4a-Hydroxytetrahydrobiopterin => Dihydrobiopterin. 4a-Hydroxytetrahydrobiopterin <=> Dihydrobiopterin + H2O (R04734, EC 4.2.1.96). Catalysed by 4a-hydroxytetrahydrobiopterin dehydratase: DDQ41_27800.
Chorismate => 4-Amino-4-deoxychorismate. Chorismate + L-Glutamine <=> 4-Amino-4-deoxychorismate + L-Glutamate (R01716, EC 2.6.1.85). Catalysed by para-aminobenzoate synthetase component II: DDQ41_15955; para-aminobenzoate synthetase component I: DDQ41_01235; para-aminobenzoate synthetase: pabB (DDQ41_19515).
THF-polyglutamate <=> THF-polyglutamate. ATP + THF-polyglutamate(n) + L-Glutamate <=> ADP + Orthophosphate + THF-polyglutamate(n+1) (R04241, EC 6.3.2.17). Catalysed by dihydrofolate synthase / folylpolyglutamate synthase: DDQ41_06720.
